Vesicle trafficking > Coat protein II (COPII) coatomer machinery > Sec16 Sar1-GTPase-regulating protein
Arabidopsis thaliana, MapMan bin assignment (Mercator4 X4, Ensembl Plants 39)

Identifier: 22.4.4
Parent bin: Vesicle trafficking > Coat protein II (COPII) coatomer machinery

Genes assigned to this bin (2):
- AT5G47480 (RGPR-like protein)
- AT5G47490 (RGPR-like protein)
